Organism: Brassica rapa
Source: PlantRegMap (part 2 of 4)

Genes with the motif in their promoter, continued:
LOC103839763, LOC103839770, LOC103839780, LOC103839813, LOC103839815, LOC103839820, LOC103839862, LOC103839870, LOC103839875, LOC103839896, LOC103839903, LOC103839929, LOC103839973, LOC103840000, LOC103840023, LOC103840030, LOC103840034, LOC103840061, LOC103840066, LOC103840067, LOC103840074, LOC103840076, LOC103840093, LOC103840096, LOC103840111,
LOC103840121, LOC103840142, LOC103840153, LOC103840154, LOC103840155, LOC103840163, LOC103840165, LOC103840168, LOC103840171, LOC103840174, LOC103840178, LOC103840179, LOC103840181, LOC103840190, LOC103840192, LOC103840209, LOC103840215, LOC103840219, LOC103840231, LOC103840255, LOC103840274, LOC103840275, LOC103840323, LOC103840340, LOC103840342,
LOC103840391, LOC103840392, LOC103840406, LOC103840431, LOC103840449, LOC103840451, LOC103840453, LOC103840466, LOC103840485, LOC103840487, LOC103840488, LOC103840492, LOC103840503, LOC103840507, LOC103840509, LOC103840518, LOC103840525, LOC103840535, LOC103840580, LOC103840585, LOC103840598, LOC103840607, LOC103840618, LOC103840620, LOC103840623,
LOC103840631, LOC103840632, LOC103840654, LOC103840658, LOC103840660, LOC103840670, LOC103840671, LOC103840678, LOC103840688, LOC103840702, LOC103840717, LOC103840718, LOC103840721, LOC103840729, LOC103840737, LOC103840743, LOC103840754, LOC103840772, LOC103840782, LOC103840796, LOC103840802, LOC103840805, LOC103840828, LOC103840834, LOC103840841,
LOC103840846, LOC103840875, LOC103840900, LOC103840906, LOC103840913, LOC103840922, LOC103840945, LOC103840954, LOC103840970, LOC103840971, LOC103840974, LOC103840977, LOC103840978, LOC103841005, LOC103841006, LOC103841052, LOC103841053, LOC103841057, LOC103841058, LOC103841073, LOC103841075, LOC103841080, LOC103841081, LOC103841086, LOC103841091,
LOC103841103, LOC103841106, LOC103841116, LOC103841119, LOC103841123, LOC103841125, LOC103841129, LOC103841130, LOC103841131, LOC103841139, LOC103841141, LOC103841150, LOC103841157, LOC103841159, LOC103841160, LOC103841161, LOC103841163, LOC103841166, LOC103841170, LOC103841174, LOC103841176, LOC103841194, LOC103841208, LOC103841216, LOC103841226,
LOC103841229, LOC103841233, LOC103841235, LOC103841246, LOC103841248, LOC103841283, LOC103841284, LOC103841286, LOC103841294, LOC103841299, LOC103841311, LOC103841319, LOC103841323, LOC103841326, LOC103841342, LOC103841346, LOC103841367, LOC103841391, LOC103841396, LOC103841400, LOC103841403, LOC103841405, LOC103841409, LOC103841412, LOC103841421,
LOC103841426, LOC103841437, LOC103841445, LOC103841469, LOC103841485, LOC103841486, LOC103841515, LOC103841516, LOC103841528, LOC103841534, LOC103841540, LOC103841551, LOC103841554, LOC103841555, LOC103841556, LOC103841557, LOC103841572, LOC103841584, LOC103841585, LOC103841586, LOC103841599, LOC103841628, LOC103841636, LOC103841646, LOC103841649,
LOC103841652, LOC103841661, LOC103841665, LOC103841666, LOC103841679, LOC103841684, LOC103841689, LOC103841690, LOC103841693, LOC103841694, LOC103841705, LOC103841707, LOC103841711, LOC103841722, LOC103841727, LOC103841739, LOC103841740, LOC103841749, LOC103841784, LOC103841801, LOC103841818, LOC103841836, LOC103841840, LOC103841842, LOC103841857,
LOC103841861, LOC103841876, LOC103841897, LOC103841903, LOC103841908, LOC103841916, LOC103841919, LOC103841921, LOC103841927, LOC103841933, LOC103841934, LOC103841935, LOC103841940, LOC103841948, LOC103841960, LOC103841977, LOC103841979, LOC103841991, LOC103841995, LOC103841998, LOC103842031, LOC103842040, LOC103842045, LOC103842050, LOC103842054,
LOC103842057, LOC103842058, LOC103842060, LOC103842067, LOC103842068, LOC103842079, LOC103842082, LOC103842090, LOC103842092, LOC103842098, LOC103842108, LOC103842112, LOC103842116, LOC103842117, LOC103842126, LOC103842129, LOC103842133, LOC103842140, LOC103842144, LOC103842166, LOC103842167, LOC103842175, LOC103842177, LOC103842178, LOC103842183,
LOC103842188, LOC103842190, LOC103842199, LOC103842200, LOC103842211, LOC103842212, LOC103842223, LOC103842244, LOC103842253, LOC103842255, LOC103842257, LOC103842273, LOC103842276, LOC103842277, LOC103842278, LOC103842281, LOC103842282, LOC103842283, LOC103842288, LOC103842290, LOC103842297, LOC103842298, LOC103842303, LOC103842304, LOC103842306,
LOC103842314, LOC103842315, LOC103842319, LOC103842338, LOC103842355, LOC103842361, LOC103842374, LOC103842378, LOC103842382, LOC103842389, LOC103842393, LOC103842405, LOC103842429, LOC103842440, LOC103842441, LOC103842445, LOC103842458, LOC103842471, LOC103842473, LOC103842487, LOC103842497, LOC103842498, LOC103842499, LOC103842508, LOC103842511,
LOC103842514, LOC103842520, LOC103842525, LOC103842536, LOC103842541, LOC103842545, LOC103842559, LOC103842571, LOC103842581, LOC103842588, LOC103842616, LOC103842625, LOC103842626, LOC103842627, LOC103842641, LOC103842653, LOC103842666, LOC103842676, LOC103842686, LOC103842689, LOC103842690, LOC103842693, LOC103842696, LOC103842698, LOC103842701,
LOC103842702, LOC103842707, LOC103842709, LOC103842714, LOC103842719, LOC103842740, LOC103842741, LOC103842753, LOC103842759, LOC103842765, LOC103842771, LOC103842773, LOC103842774, LOC103842777, LOC103842782, LOC103842785, LOC103842792, LOC103842809, LOC103842816, LOC103842822, LOC103842832, LOC103842833, LOC103842846, LOC103842850, LOC103842855,
LOC103842862, LOC103842865, LOC103842867, LOC103842872, LOC103842873, LOC103842878, LOC103842879, LOC103842881, LOC103842887, LOC103842899, LOC103842900, LOC103842904, LOC103842906, LOC103842915, LOC103842928, LOC103842938, LOC103842939, LOC103842952, LOC103842954, LOC103842971, LOC103842981, LOC103842984, LOC103842990, LOC103842991, LOC103842992,
LOC103843008, LOC103843010, LOC103843017, LOC103843027, LOC103843028, LOC103843061, LOC103843062, LOC103843065, LOC103843086, LOC103843100, LOC103843102, LOC103843113, LOC103843137, LOC103843155, LOC103843163, LOC103843172, LOC103843175, LOC103843177, LOC103843180, LOC103843182, LOC103843184, LOC103843190, LOC103843204, LOC103843205, LOC103843209,
LOC103843235, LOC103843257, LOC103843261, LOC103843266, LOC103843274, LOC103843275, LOC103843280, LOC103843282, LOC103843321, LOC103843329, LOC103843330, LOC103843332, LOC103843337, LOC103843356, LOC103843375, LOC103843376, LOC103843394, LOC103843424, LOC103843432, LOC103843434, LOC103843437, LOC103843447, LOC103843448, LOC103843463, LOC103843464,
LOC103843467, LOC103843488, LOC103843491, LOC103843496, LOC103843497, LOC103843500, LOC103843512, LOC103843515, LOC103843518, LOC103843519, LOC103843533, LOC103843535, LOC103843537, LOC103843541, LOC103843548, LOC103843550, LOC103843553, LOC103843560, LOC103843561, LOC103843588, LOC103843591, LOC103843593, LOC103843596, LOC103843612, LOC103843629,
LOC103843633, LOC103843638, LOC103843643, LOC103843647, LOC103843649, LOC103843654, LOC103843655, LOC103843666, LOC103843671, LOC103843672, LOC103843674, LOC103843691, LOC103843692, LOC103843700, LOC103843717, LOC103843720, LOC103843721, LOC103843752, LOC103843760, LOC103843765, LOC103843775, LOC103843781, LOC103843786, LOC103843805, LOC103843811,
LOC103843815, LOC103843816, LOC103843819, LOC103843827, LOC103843828, LOC103843831, LOC103843854, LOC103843874, LOC103843887, LOC103843890, LOC103843891, LOC103843898, LOC103843902, LOC103843907, LOC103843913, LOC103843914, LOC103843915, LOC103843956, LOC103843958, LOC103843965, LOC103843969, LOC103843972, LOC103843974, LOC103843987, LOC103843992,
LOC103844004, LOC103844006, LOC103844010, LOC103844014, LOC103844015, LOC103844019, LOC103844033, LOC103844040, LOC103844048, LOC103844053, LOC103844058, LOC103844070, LOC103844080, LOC103844091, LOC103844092, LOC103844093, LOC103844096, LOC103844104, LOC103844116, LOC103844138, LOC103844149, LOC103844152, LOC103844154, LOC103844177, LOC103844178,
LOC103844196, LOC103844198, LOC103844206, LOC103844211, LOC103844226, LOC103844232, LOC103844233, LOC103844234, LOC103844239, LOC103844240, LOC103844258, LOC103844259, LOC103844270, LOC103844275, LOC103844276, LOC103844278, LOC103844283, LOC103844285, LOC103844287, LOC103844289, LOC103844290, LOC103844323, LOC103844331, LOC103844332, LOC103844351,
LOC103844353, LOC103844367, LOC103844386, LOC103844400, LOC103844401, LOC103844404, LOC103844411, LOC103844414, LOC103844415, LOC103844421, LOC103844431, LOC103844445, LOC103844447, LOC103844459, LOC103844463, LOC103844465, LOC103844466, LOC103844473, LOC103844489, LOC103844509, LOC103844513, LOC103844515, LOC103844551, LOC103844554, LOC103844555,
LOC103844558, LOC103844568, LOC103844577, LOC103844587, LOC103844603, LOC103844604, LOC103844605, LOC103844620, LOC103844636, LOC103844642, LOC103844672, LOC103844674, LOC103844675, LOC103844682, LOC103844684, LOC103844693, LOC103844694, LOC103844699, LOC103844706, LOC103844714, LOC103844719, LOC103844724, LOC103844736, LOC103844749, LOC103844752,
LOC103844754, LOC103844756, LOC103844773, LOC103844776, LOC103844789, LOC103844794, LOC103844801, LOC103844811, LOC103844815, LOC103844817, LOC103844819, LOC103844828, LOC103844834, LOC103844836, LOC103844868, LOC103844897, LOC103844944, LOC103844962, LOC103844969, LOC103844990, LOC103844997, LOC103845000, LOC103845001, LOC103845003, LOC103845008,
LOC103845015, LOC103845047, LOC103845071, LOC103845072, LOC103845084, LOC103845090, LOC103845095, LOC103845099, LOC103845100, LOC103845103, LOC103845117, LOC103845130, LOC103845143, LOC103845145, LOC103845151, LOC103845166, LOC103845181, LOC103845183, LOC103845185, LOC103845189, LOC103845218, LOC103845221, LOC103845224, LOC103845226, LOC103845233,
LOC103845238, LOC103845240, LOC103845242, LOC103845247, LOC103845248, LOC103845250, LOC103845252, LOC103845253, LOC103845271, LOC103845272, LOC103845275, LOC103845276, LOC103845290, LOC103845296, LOC103845297, LOC103845307, LOC103845333, LOC103845335, LOC103845336, LOC103845343, LOC103845352, LOC103845380, LOC103845384, LOC103845393, LOC103845414,
LOC103845415, LOC103845416, LOC103845418, LOC103845425, LOC103845434, LOC103845446, LOC103845449, LOC103845461, LOC103845471, LOC103845474, LOC103845477, LOC103845493, LOC103845494, LOC103845516, LOC103845519, LOC103845545, LOC103845554, LOC103845563, LOC103845567, LOC103845569, LOC103845572, LOC103845603, LOC103845612, LOC103845613, LOC103845614,
LOC103845615, LOC103845617, LOC103845618, LOC103845623, LOC103845629, LOC103845630, LOC103845634, LOC103845645, LOC103845651, LOC103845652, LOC103845657, LOC103845662, LOC103845672, LOC103845685, LOC103845706, LOC103845707, LOC103845710, LOC103845712, LOC103845721, LOC103845722, LOC103845732, LOC103845772, LOC103845777, LOC103845779, LOC103845791,
LOC103845804, LOC103845805, LOC103845807, LOC103845812, LOC103845814, LOC103845815, LOC103845817, LOC103845818, LOC103845819, LOC103845822, LOC103845826, LOC103845841, LOC103845851, LOC103845855, LOC103845857, LOC103845866, LOC103845867, LOC103845875, LOC103845888, LOC103845891, LOC103845893, LOC103845896, LOC103845904, LOC103845910, LOC103845916,
LOC103845918, LOC103845944, LOC103845948, LOC103845954, LOC103845980, LOC103846010, LOC103846013, LOC103846022, LOC103846034, LOC103846035, LOC103846075, LOC103846076, LOC103846080, LOC103846085, LOC103846087, LOC103846098, LOC103846099, LOC103846109, LOC103846116, LOC103846119, LOC103846122, LOC103846138, LOC103846139, LOC103846141, LOC103846147,
LOC103846149, LOC103846159, LOC103846161, LOC103846163, LOC103846177, LOC103846187, LOC103846188, LOC103846190, LOC103846192, LOC103846194, LOC103846201, LOC103846208, LOC103846215, LOC103846222, LOC103846231, LOC103846232, LOC103846233, LOC103846234, LOC103846256, LOC103846258, LOC103846270, LOC103846277, LOC103846283, LOC103846284, LOC103846285,
LOC103846287, LOC103846289, LOC103846299, LOC103846300, LOC103846302, LOC103846309, LOC103846331, LOC103846342, LOC103846367, LOC103846374, LOC103846377, LOC103846381, LOC103846389, LOC103846400, LOC103846401, LOC103846403, LOC103846417, LOC103846430, LOC103846432, LOC103846452, LOC103846468, LOC103846469, LOC103846470, LOC103846474, LOC103846476,
LOC103846495, LOC103846499, LOC103846500, LOC103846505, LOC103846514, LOC103846520, LOC103846522, LOC103846523, LOC103846524, LOC103846525, LOC103846528, LOC103846542, LOC103846544, LOC103846549, LOC103846574, LOC103846579, LOC103846584, LOC103846587, LOC103846607, LOC103846610, LOC103846625, LOC103846626, LOC103846633, LOC103846635, LOC103846640,
LOC103846668, LOC103846694, LOC103846700, LOC103846702, LOC103846716, LOC103846729, LOC103846730, LOC103846739, LOC103846741, LOC103846747, LOC103846752, LOC103846757, LOC103846775, LOC103846783, LOC103846785, LOC103846791, LOC103846802, LOC103846816, LOC103846817, LOC103846846, LOC103846856, LOC103846859, LOC103846871, LOC103846873, LOC103846874,
LOC103846891, LOC103846892, LOC103846902, LOC103846904, LOC103846906, LOC103846908, LOC103846909, LOC103846932, LOC103846948, LOC103846949, LOC103846952, LOC103846960, LOC103846964, LOC103846965, LOC103846968, LOC103846971, LOC103846974, LOC103846975, LOC103846977, LOC103846978, LOC103846991, LOC103847001, LOC103847011, LOC103847013, LOC103847030,
LOC103847040, LOC103847052, LOC103847055, LOC103847058, LOC103847069, LOC103847073, LOC103847083, LOC103847085, LOC103847086, LOC103847087, LOC103847088, LOC103847105, LOC103847109, LOC103847119, LOC103847121, LOC103847123, LOC103847126, LOC103847131, LOC103847133, LOC103847137, LOC103847147, LOC103847151, LOC103847158, LOC103847159, LOC103847162,
LOC103847166, LOC103847167, LOC103847173, LOC103847175, LOC103847180, LOC103847184, LOC103847189, LOC103847192, LOC103847201, LOC103847205, LOC103847210, LOC103847214, LOC103847215, LOC103847218, LOC103847225, LOC103847227, LOC103847229, LOC103847230, LOC103847236, LOC103847244, LOC103847264, LOC103847268, LOC103847272, LOC103847273, LOC103847281,
LOC103847284, LOC103847286, LOC103847288, LOC103847290, LOC103847307, LOC103847317, LOC103847318, LOC103847330, LOC103847331, LOC103847338, LOC103847349, LOC103847360, LOC103847362, LOC103847368, LOC103847382, LOC103847387, LOC103847388, LOC103847404, LOC103847413, LOC103847414, LOC103847417, LOC103847419, LOC103847420, LOC103847423, LOC103847434,
LOC103847442, LOC103847452, LOC103847453, LOC103847462, LOC103847467, LOC103847473, LOC103847474, LOC103847475, LOC103847483, LOC103847487, LOC103847508, LOC103847513, LOC103847518, LOC103847521, LOC103847524, LOC103847530, LOC103847536, LOC103847541, LOC103847555, LOC103847558, LOC103847564, LOC103847565, LOC103847575, LOC103847578, LOC103847579,
LOC103847581, LOC103847583, LOC103847585, LOC103847586, LOC103847587, LOC103847589, LOC103847595, LOC103847596, LOC103847598, LOC103847615, LOC103847622, LOC103847649, LOC103847659, LOC103847662, LOC103847670, LOC103847671, LOC103847689, LOC103847690, LOC103847697, LOC103847701, LOC103847709, LOC103847716, LOC103847721, LOC103847737, LOC103847749,
LOC103847761, LOC103847768, LOC103847769, LOC103847772, LOC103847773, LOC103847777, LOC103847778, LOC103847788, LOC103847807, LOC103847808, LOC103847813, LOC103847816, LOC103847839, LOC103847860, LOC103847895, LOC103847906, LOC103847911, LOC103847914, LOC103847922, LOC103847928, LOC103847931, LOC103847957, LOC103847962, LOC103847967, LOC103847968,
LOC103847971, LOC103847980, LOC103847999, LOC103848030, LOC103848033, LOC103848039, LOC103848046, LOC103848055, LOC103848069, LOC103848074, LOC103848086, LOC103848094, LOC103848113, LOC103848118, LOC103848152, LOC103848157, LOC103848166, LOC103848172, LOC103848180, LOC103848195, LOC103848208, LOC103848214, LOC103848222, LOC103848234, LOC103848240,
LOC103848245, LOC103848258, LOC103848262, LOC103848271, LOC103848278, LOC103848295, LOC103848330, LOC103848354, LOC103848368, LOC103848377, LOC103848400, LOC103848405, LOC103848407, LOC103848416, LOC103848423, LOC103848425, LOC103848447, LOC103848448, LOC103848454, LOC103848455, LOC103848476, LOC103848484, LOC103848486, LOC103848500, LOC103848501,
LOC103848502, LOC103848521, LOC103848523, LOC103848533, LOC103848535, LOC103848545, LOC103848579, LOC103848582, LOC103848587, LOC103848593, LOC103848596, LOC103848598, LOC103848610, LOC103848615, LOC103848619, LOC103848631, LOC103848638, LOC103848641, LOC103848658, LOC103848659, LOC103848666, LOC103848687, LOC103848701, LOC103848727, LOC103848728,
LOC103848730, LOC103848735, LOC103848748, LOC103848768, LOC103848773, LOC103848774, LOC103848777, LOC103848811, LOC103848816, LOC103848819, LOC103848830, LOC103848837, LOC103848845, LOC103848848, LOC103848862, LOC103848867, LOC103848874, LOC103848879, LOC103848880, LOC103848890, LOC103848893, LOC103848894, LOC103848915, LOC103848939, LOC103848947,
LOC103848965, LOC103848970, LOC103848993, LOC103849040, LOC103849064, LOC103849071, LOC103849073, LOC103849104, LOC103849126, LOC103849131, LOC103849134, LOC103849146, LOC103849148, LOC103849153, LOC103849172, LOC103849178, LOC103849190, LOC103849192, LOC103849196, LOC103849197, LOC103849206, LOC103849210, LOC103849211, LOC103849227, LOC103849229,
LOC103849239, LOC103849243, LOC103849253, LOC103849254, LOC103849269, LOC103849270, LOC103849290, LOC103849294, LOC103849298, LOC103849310, LOC103849316, LOC103849323, LOC103849327, LOC103849330, LOC103849342, LOC103849344, LOC103849357, LOC103849359, LOC103849369, LOC103849379, LOC103849380, LOC103849383, LOC103849384, LOC103849386, LOC103849401,
LOC103849410, LOC103849416, LOC103849421, LOC103849448, LOC103849454, LOC103849460, LOC103849481, LOC103849485, LOC103849498, LOC103849508, LOC103849520, LOC103849521, LOC103849537, LOC103849546, LOC103849547, LOC103849565, LOC103849567, LOC103849580, LOC103849596, LOC103849612, LOC103849629, LOC103849634, LOC103849640, LOC103849642, LOC103849653,
LOC103849667, LOC103849670, LOC103849673, LOC103849684, LOC103849686, LOC103849690, LOC103849691, LOC103849696, LOC103849699, LOC103849700, LOC103849710, LOC103849726, LOC103849728, LOC103849740, LOC103849764, LOC103849767, LOC103849768, LOC103849773, LOC103849775, LOC103849779, LOC103849788, LOC103849809, LOC103849810, LOC103849811, LOC103849823,
LOC103849824, LOC103849827, LOC103849828, LOC103849829, LOC103849841, LOC103849855, LOC103849858, LOC103849859, LOC103849863, LOC103849864, LOC103849925, LOC103849936, LOC103849943, LOC103849949, LOC103849952, LOC103849980, LOC103849989, LOC103849990, LOC103850000, LOC103850024, LOC103850040, LOC103850045, LOC103850054, LOC103850073, LOC103850074,
LOC103850076, LOC103850077, LOC103850078, LOC103850079, LOC103850096, LOC103850098, LOC103850101, LOC103850115, LOC103850130, LOC103850138, LOC103850139, LOC103850141, LOC103850153, LOC103850158, LOC103850178, LOC103850180, LOC103850194, LOC103850209, LOC103850223, LOC103850233, LOC103850236, LOC103850238, LOC103850240, LOC103850257, LOC103850272,
LOC103850285, LOC103850292, LOC103850296, LOC103850299, LOC103850301, LOC103850308, LOC103850348, LOC103850349, LOC103850356, LOC103850361, LOC103850376, LOC103850377, LOC103850383, LOC103850396, LOC103850402, LOC103850410, LOC103850415, LOC103850429, LOC103850436, LOC103850449, LOC103850454, LOC103850460, LOC103850466, LOC103850471, LOC103850472,
LOC103850498, LOC103850513, LOC103850542, LOC103850549, LOC103850560, LOC103850572, LOC103850575, LOC103850578, LOC103850583, LOC103850584, LOC103850586, LOC103850587, LOC103850595, LOC103850602, LOC103850603, LOC103850605, LOC103850608, LOC103850618, LOC103850620, LOC103850626, LOC103850628, LOC103850648, LOC103850651, LOC103850653, LOC103850672,
LOC103850676, LOC103850677, LOC103850679, LOC103850680, LOC103850681, LOC103850692, LOC103850698, LOC103850699, LOC103850708, LOC103850710, LOC103850711, LOC103850721, LOC103850727, LOC103850729, LOC103850756, LOC103850779, LOC103850780, LOC103850782, LOC103850800, LOC103850804, LOC103850808, LOC103850821, LOC103850827, LOC103850833, LOC103850836,
LOC103850843, LOC103850857, LOC103850860, LOC103850875, LOC103850881, LOC103850889, LOC103850909, LOC103850921, LOC103850925, LOC103850929, LOC103850935, LOC103850941, LOC103850953, LOC103850956, LOC103850961, LOC103850962, LOC103850974, LOC103850981, LOC103850983, LOC103850985, LOC103850986, LOC103850994, LOC103851006, LOC103851007, LOC103851009,
LOC103851012, LOC103851018, LOC103851023, LOC103851038, LOC103851046, LOC103851058, LOC103851065, LOC103851066, LOC103851069, LOC103851073, LOC103851096, LOC103851114, LOC103851121, LOC103851133, LOC103851136, LOC103851137, LOC103851157, LOC103851174, LOC103851177, LOC103851183, LOC103851194, LOC103851200, LOC103851206, LOC103851208, LOC103851210,
LOC103851228, LOC103851268, LOC103851291, LOC103851300, LOC103851301, LOC103851306, LOC103851311, LOC103851318, LOC103851319, LOC103851333, LOC103851340, LOC103851369, LOC103851385, LOC103851398, LOC103851401, LOC103851409, LOC103851414, LOC103851431, LOC103851432, LOC103851434, LOC103851464, LOC103851478, LOC103851481, LOC103851486, LOC103851493

Regulon: LOC103852716 targets
